Target: A6JWJ3
Organism: Rattus norvegicus (translated from human by orthology)
Evidence: text mining, prediction, high-throughput screens or automatic expansion of pathway diagrams; not curated as such by hand
Identifier: A6JWJ3

Text-mined or predicted regulation:
Transcription factors without a cited paper, each regulates transcription of A6JWJ3: A0A8I5ZMQ8, Egr1, Ets1, Fos, Hnf4a, Prdm14, Tfap2c [PAZAR, DoRothEA confidence D]; A6IQQ6, A6JIQ4, Kmt2b, Six5, Sp2, Srebf1 [ReMap, DoRothEA confidence D]; A6IYS9 [HOCOMOCO, ReMap, DoRothEA confidence C]; E2f4 [HOCOMOCO, PAZAR, DoRothEA confidence C]